immunodeficiency 53
Mus musculus, Rat Genome Database disease ontology annotations

A combined T cell and B cell immunodeficiency characterized by recurrent upper and lower respiratory infections, increase in the CD4+ T cell to CD8+ T cell ratio, impaired T-cell proliferative responses to multiple antigens, and impaired ability to produce specific immunoglobulins that has material basis in homozygous or compound heterozygous mutation in the RELB gene on chromosome 19q13.32.

Identifier: DOID:0111992
Synonyms: IMD53
Parent terms: is a autosomal recessive disease; is a combined T cell and B cell immunodeficiency
Evidence codes: ISO sequence orthology

Genes annotated directly (1):
- Relb (Relb proto-oncogene, NFKB subunit): ISO from OMIM; ISO from ClinVar PMID:25741868
